Dioxin degradation in Azospirillum brasilense Sp245
Subsystem of Path2Models BMID000000142399, a genome-scale metabolic model of Azospirillum brasilense Sp245. It holds 6 reactions and 3 genes.
The model assigns no subsystems; reactions are grouped by the KEGG pathway of their KEGG reaction, so a group may be only a fragment of its pathway. Arrows are two-way because the pipeline did not curate directions.

- H(+) + NADH(2-) + acetyl-CoA(4-) ⇌ CoA + acetaldehyde + NAD(+) in the intracellular. acetaldehyde:NAD+ oxidoreductase (CoA-acetylating) (EC 1.2.1.10), encoded by AZOBR_p470098.
- H(+) + NADH(2-) + biphenyl + dioxygen ⇌ (1S,2R)-3-phenylcyclohexa-3,5-diene-1,2-diol + NAD(+) in the intracellular. biphenyl,NADH2:oxygen oxidoreductase (2,3-hydroxylating) (EC 1.14.12.18), encoded by AZOBR_p330134.
- H(+) + biphenyl + dioxygen + NADPH ⇌ (1S,2R)-3-phenylcyclohexa-3,5-diene-1,2-diol + NADP(+) in the intracellular. biphenyl,NADH:oxygen oxidoreductase (2,3-hydroxylating) (EC 1.14.12.18), encoded by AZOBR_p330134.
- H(+) + dioxygen + NADPH + 4-chlorobiphenyl ⇌ NADP(+) + (1S,2R)-3-(4-chlorophenyl)cyclohexa-3,5-diene-1,2-diol in the intracellular. R05262 (EC 1.14.12.18), encoded by AZOBR_p330134.
- H(+) + NADH(2-) + dioxygen + 4-chlorobiphenyl ⇌ (1S,2R)-3-(4-chlorophenyl)cyclohexa-3,5-diene-1,2-diol + NAD(+) in the intracellular. biphenyl,NADH:oxygen oxidoreductase (2,3-hydroxylating) (EC 1.14.12.18), encoded by AZOBR_p330134.
- (3E)-2-oxohex-3-enedioate ⇌ (3E)-2-oxohex-3-enedioate in the intracellular. R03966 (EC 5.3.2.-, 5.3.2.6), encoded by AZOBR_p1100049.